Organism: Zostera marina
Source: MapMan bin assignment (PLAZA 5.0)

Polyprenol reductase (2):
Zosma01g10610, Zosma01g10620

Dehydro-dolichyl diphosphate synthase (1):
Zosma02g03280

Cis-prenyltransferase (1):
Zosma04g18850

Kinase (1):
Zosma01g24360

MapMan bin: Protein modification > glycosylation > N-linked glycosylation > dolichol-phosphate biosynthesis
Identifier: 18.1.1.1
Parent bin: Protein modification > glycosylation > N-linked glycosylation
Child terms with annotated genes: Protein modification > glycosylation > N-linked glycosylation > dolichol-phosphate biosynthesis > polyprenol reductase (PPRD) (2); Protein modification > glycosylation > N-linked glycosylation > dolichol-phosphate biosynthesis > dehydro-dolichyl diphosphate synthase (DPS) (1); Protein modification > glycosylation > N-linked glycosylation > dolichol-phosphate biosynthesis > cis-prenyltransferase (LEW1) (1); Protein modification > glycosylation > N-linked glycosylation > dolichol-phosphate biosynthesis > dolichol kinase (DOK) (1)
